Pyruvate oxidation in Bulleidia zg-1006

Genome GCF_016812035.1 (Erysipelotrichia); 4 of 10 orthologous groups present.

- PorA, Pyruvate:ferredoxin oxidoreductase or related 2-oxoacid:ferredoxin oxidoreductase, alpha subunit (COG0674; EC 1.2.7.1): JOS54_RS04560 (WP_203244455.1, 1186 aa)
- PorB, Pyruvate:ferredoxin oxidoreductase or related 2-oxoacid:ferredoxin oxidoreductase, beta subunit (COG1013; EC 1.2.7.1): JOS54_RS04560 (WP_203244455.1, 1186 aa)
- PorG, Pyruvate:ferredoxin oxidoreductase or related 2-oxoacid:ferredoxin oxidoreductase, gamma subunit (COG1014; EC 1.2.7.1): JOS54_RS04560 (WP_203244455.1, 1186 aa)
- PflD, Pyruvate-formate lyase (COG1882; EC 2.3.1.54): JOS54_RS07470 (WP_203244965.1, 750 aa)
Not found in this genome: AcoB (COG0022), AceF (COG0508), AcoA (COG1071), PorD (COG1144), AceE (COG2609), PDC1 (COG3961)
